Organism: Penaeus vannamei. Proteins placed by automatic annotation (unreviewed entries).

Other members. Genes: C7M84_007378 (A0A423TCM5)

Pathway: 3',5'-cyclic AMP degradation (purine metabolism) in Penaeus vannamei.
